A KEGG organism pathway
Organism: Pampinifervens diazotrophicum (Prokaryotes > Bacteria > Aquificota > Pampinifervens)
Genes are placed on KEGG's reference pathway by orthology. The organism may not use every step.
Only part of this genome's gene assignments is listed here.

Reactions:
Propanoyl-CoA <=> Propionyladenylate. Propionyladenylate + CoA <=> AMP + Propanoyl-CoA (R00926, EC 6.2.1.1). Catalysed by acetyl-CoA synthetase: acs (IAE16_00835).
Propionyladenylate <=> Propanoate. ATP + Propanoate <=> Diphosphate + Propionyladenylate (R01354, EC 6.2.1.1). Catalysed by acetyl-CoA synthetase: acs.
Acetyl-CoA => Malonyl-CoA. ATP + Acetyl-CoA + HCO3- <=> ADP + Orthophosphate + Malonyl-CoA (R00742, EC 6.4.1.2). Catalysed by acetyl-CoA carboxylase, biotin carboxylase subunit: accC (IAE16_09365); acetyl-CoA carboxylase carboxyl transferase subunit beta: accD (IAE16_04125); acetyl-CoA carboxylase biotin carboxyl carrier protein: accB (IAE16_01990).
Succinate <=> Succinyl-CoA. ATP + Succinate + CoA <=> ADP + Orthophosphate + Succinyl-CoA (R00405, EC 6.2.1.5). Catalysed by succinyl-CoA synthetase alpha subunit: sucD (IAE16_08640); succinyl-CoA synthetase beta subunit: sucC (IAE16_08645).

This pathway is Propanoate metabolism - Pampinifervens diazotrophicum.
KEGG pathway pdiz00640
Class: Metabolism > Carbohydrate metabolism
